Pathway: Selenocompound metabolism - Kluyvera sp. CRP
KEGG pathway klu00450
Organism: Kluyvera sp. CRP (Prokaryotes > Bacteria > Enterobacteria > Kluyvera)
Genes are placed on KEGG's reference pathway by orthology. The organism may not use every step.
Class: Metabolism > Metabolism of other amino acids

Reactions:
  L-Selenocysteine => L-Alanine + Hydrogen selenide. L-Selenocysteine + Reduced acceptor <=> Hydrogen selenide + L-Alanine + Acceptor (R03599, EC 4.4.1.16). Catalysed by cysteine desulfurase / selenocysteine lyase: sufS (K7B04_16215).
  Hydrogen selenide => Selenophosphoric acid. ATP + Hydrogen selenide + H2O <=> AMP + Selenophosphoric acid + Orthophosphate (R03595, EC 2.7.9.3). Catalysed by selenide, water dikinase: selD (K7B04_15490).
  L-Seryl-tRNA(Sec) + Selenophosphoric acid => L-Selenocysteinyl-tRNA(Sec). L-Seryl-tRNA(Sec) + Selenophosphoric acid <=> L-Selenocysteinyl-tRNA(Sec) + Orthophosphate (R08219, EC 2.9.1.1). Catalysed by L-seryl-tRNA(Ser) seleniumtransferase: K7B04_02360, selA (K7B04_06250).
  Selenate => Adenylyl selenate. ATP + Selenate <=> Diphosphate + Adenylyl selenate (R04929, EC 2.7.7.4). Catalysed by sulfate adenylyltransferase subunit 1: cysN (K7B04_10015); sulfate adenylyltransferase subunit 2: cysD (K7B04_10010).
  Se-Methyl-L-selenocysteine => Methaneselenol. Se-Methyl-L-selenocysteine + H2O <=> Pyruvate + Ammonia + Methaneselenol (R09366, EC 4.4.1.1). Catalysed by cystathionine gamma-lyase: K7B04_08905.
  L-Selenocysteine => L-Selenocystathionine. O-Phosphorylhomoserine + L-Selenocysteine <=> L-Selenocystathionine + Orthophosphate (R04944, EC 2.5.1.48). Catalysed by cystathionine gamma-synthase: metB (K7B04_04430).
  L-Selenocystathionine => Selenohomocysteine. L-Selenocystathionine + H2O <=> Selenohomocysteine + Ammonia + Pyruvate (R04941, EC 4.4.1.13). Catalysed by cysteine-S-conjugate beta-lyase: metC (K7B04_08750), metC (K7B04_23150); cysteine-S-conjugate beta-lyase: K7B04_08195, K7B04_16770.
  Selenohomocysteine => L-Selenomethionine. Selenohomocysteine + 5-Methyltetrahydropteroyltri-L-glutamate <=> L-Selenomethionine + Tetrahydropteroyltri-L-glutamate (R09365, EC 2.1.1.13, 2.1.1.14). Catalysed by 5-methyltetrahydrofolate--homocysteine methyltransferase: metH (K7B04_03500); 5-methyltetrahydropteroyltriglutamate--homocysteine methyltransferase: metE (K7B04_03880), K7B04_22060.
  L-Selenomethionine => Methaneselenol. L-Selenomethionine + H2O <=> Methaneselenol + Ammonia + 2-Oxobutanoate (R04770, EC 4.4.1.1). Catalysed by cystathionine gamma-lyase: K7B04_08905.
  L-Selenomethionine => Selenomethionyl-tRNA(Met). ATP + L-Selenomethionine + tRNA(Met) <=> AMP + Diphosphate + Selenomethionyl-tRNA(Met) (R04773, EC 6.1.1.10). Catalysed by methionyl-tRNA synthetase: metG (K7B04_21310).
  L-Selenocysteine => L-Selenocystathionine. O-Succinyl-L-homoserine + L-Selenocysteine <=> L-Selenocystathionine + Succinate (R04946, EC 2.5.1.48). Catalysed by cystathionine gamma-synthase: metB.
  Selenate => Selenite. Selenite + H2O + Ferricytochrome c <=> Selenate + Ferrocytochrome c (R07229, EC 1.97.1.9). Catalysed by Tat-targeted selenate reductase subunit YnfE: K7B04_17855; putative selenate reductase: ygfK (K7B04_17595).
  Selenite => Hydrogen selenide. Hydrogen selenide + 3 NADP+ + 3 H2O <=> Selenite + 3 NADPH + 5 H+ (R03596, EC 1.8.1.9). Catalysed by thioredoxin reductase (NADPH): trxB (K7B04_13365).
  Methylselenic acid => Methaneselenol. 2 NADPH + 2 H+ + Methylselenic acid <=> 2 NADP+ + 2 H2O + Methaneselenol (R09372, EC 1.8.1.9). Catalysed by thioredoxin reductase (NADPH): trxB.

Compounds on the reference map, across all species:
Protein; L-Alanine; Hydrogen selenide; Dimethyl selenide; Selenophosphoric acid; L-Selenomethionine; Selenomethionyl-tRNA(Met); Selenite; Adenylyl selenate; L-Selenocysteine; Se-Methyl-L-selenocysteine; Se-Methylselenomethionine; gamma-Glutamyl-Se-methylselenocysteine; Selenate; Selenohomocysteine; L-Selenocystathionine; Methaneselenol; L-Seryl-tRNA(Sec); L-Selenocysteinyl-tRNA(Sec); O-Phosphoseryl-tRNA(Sec); Selenodiglutathione; Glutathioselenol; Trimethylselenonium; 1-Methylseleno-N-acetyl-D-galactosamine; Methylselenic acid; Methylselenopyruvate; Methylselenocysteine Se-oxide
